Organism: Pantoea latae. Proteins placed by automatic annotation (unreviewed entries).

Member. Genes: B2J69_14780 (A0A1V9DF77)
  apo-[peptidyl-carrier protein] + CoA = holo-[peptidyl-carrier protein] + adenosine 3',5'-bisphosphate + H(+) [RHEA:46228]
  apo-[aryl-carrier protein] + CoA = holo-[aryl-carrier protein] + adenosine 3',5'-bisphosphate + H(+) [RHEA:48404]

Pathway: enterobactin biosynthesis (siderophore biosynthesis) in Pantoea latae.
